One subsystem of Gut microbiome atlas model msp_0565, a genome-scale metabolic model of unclassified Ruminococcaceae (metagenomic species pangenome msp_0565): 13 reactions.
The model file names no subsystems; reactions are grouped by the subsystem or pathway that their identifiers have in BiGG, VMH, KEGG or MetaCyc, so a group may be only a fragment of its pathway.

1. Glycerol:NAD+ oxidoreductase, EC 1.1.1.6
   NADH + H+ + Glycerone => NAD + Glycerol  (cytosol)

2. ATP:glycerol 3-phosphotransferase, EC 2.7.1.30
   ATP + Glycerol => ADP + Glycerol-3-phosphate  (cytosol)

3. acyl-CoA:sn-glycerol-3-phosphate 1-O-acyltransferase, EC 2.3.1.15
   Glycerol-3-phosphate + Acyl-CoA => CoA + 1-Acyl-sn-glycerol 3-phosphate  (cytosol)

4. 1-acylglycerol-3-phosphate O-acyltransferase, EC 2.3.1.51
   1-Acyl-sn-glycerol 3-phosphate + Acyl-CoA => CoA + 1,2-diacyl-sn-glycerol 3-phosphate  (cytosol)

5. Glycerol:NAD+ oxidoreductase, EC 1.1.1.1, 1.1.1.2, 1.1.1.21, 1.1.1.72
   NADH + H+ + D-Glyceraldehyde => NAD + Glycerol  (cytosol)

6. Glycerol:NADP+ oxidoreductase, EC 1.1.1.1, 1.1.1.2, 1.1.1.21, 1.1.1.72
   NADPH + H+ + D-Glyceraldehyde => NADP + Glycerol  (cytosol)

7. D-Glyceraldehyde:NAD+ oxidoreductase, EC 1.2.1.3
   H2O + NAD + D-Glyceraldehyde => NADH + 2 H+ + Glycerate  (cytosol)

8. Phosphatidylglycerol:membrane-derived-oligosaccharide-D-glucose, EC 2.7.8.20
   Phosphatidylglycerol + Diglucosyl-diacylglycerol <=> 1,2-Diacyl-sn-glycerol + Glycerophosphoglycoglycerolipid  (cytosol)

9. ATP:1,2-diacylglycerol 3-phosphotransferase, EC 2.7.1.107
   ATP + 1,2-Diacyl-sn-glycerol => ADP + 1,2-diacyl-sn-glycerol 3-phosphate  (cytosol)

10. 1,2-Diacyl-sn-glycerol acylhydrolase, EC 3.1.1.3, 3.1.1.79
   H2O + 1,2-Diacyl-sn-glycerol => Carboxylic acid + H+ + Glyceride  (cytosol)

11. Glycerol-ester acylhydrolase, EC 3.1.1.23, 3.1.1.79
   H2O + Glyceride => Carboxylic acid + H+ + Glycerol  (cytosol)

12. UDPglucose:1,2-diacylglycerol 3-D-glucosyltransferase, EC 2.4.1.157
   UDP-glucose + 1,2-Diacyl-sn-glycerol <=> UDP + Glcbeta1->3acyl2Gro  (cytosol)

13. Digalactosyl-diacylglycerol galactohydrolase, EC 3.2.1.22
   H2O + DGDG => Galactose + MGDG  (cytosol)

Subsystem: Glycerolipid metabolism